Protoheme biosynthesis in Urechidicola croceus

Class: Porphyrin-containing compound metabolism. Proteins placed by automatic annotation (unreviewed entries).

Sub-pathway: protoheme from protoporphyrin-IX
Step 1 of 1: protoporphyrin ferrochelatase (EC 4.98.1.1); coproporphyrin ferrochelatase (EC 4.99.1.9). Genes: hemH (LPB138_06060, A0A1D8P6S7)
  heme b + 2 H(+) = protoporphyrin IX + Fe(2+) [RHEA:22584]
  Fe-coproporphyrin III + 2 H(+) = coproporphyrin III + Fe(2+) [RHEA:49572]
